Bifunctional 3'-phosphoadenosine 5'-phosphosulfate synthase 1 (3'-phosphoadenosine 5'-phosphosulfate synthase 1, PAPSS1, UniProt Q3T0J0)

Organism: Bos taurus

Reactions catalysed
Adenosine triphosphate + Selenic acid => Adenylylselenate + Pyrophosphate
Adenosine triphosphate + Adenylylselenate => 3-Phosphoadenylylselenate + Adenosine diphosphate